EMBL GEMs Geobacter bemidjiensis Bem: Tyrosine metabolism
Organism: Geobacter bemidjiensis Bem
3 reactions and 2 genes.
The model file names no subsystems; reactions are grouped by the subsystem or pathway that their identifiers have in BiGG, VMH, KEGG or MetaCyc, so a group may be only a fragment of its pathway.

1. 5 carboxymethyl 2 hydroxymuconate delta isomerase, EC 5.3.3.10
   5-Carboxymethyl-2-hydroxymuconate => 5-Carboxy-2-oxohept-3-enedioate  (cytosol)

2. 2-hydroxyhepta-2,4-diene-1,7-dioate isomerase
   2-Hydroxyhepta-2-4-dienedioate <=> 2-Oxohept-3-ene-1,7-dioate  (cytosol)
   Genes: WP_012529086.1

3. 2-oxo-hept-3-ene-1,7-dioate hydratase, EC 4.2.1.-
   H2O + 2-Oxohept-3-ene-1,7-dioate => 2,4-Dihydroxyhept-2-enedioate  (cytosol)
   Genes: WP_012530516.1